One subsystem of EMBL GEMs Lutibacter profundi LP1, a genome-scale metabolic model of Lutibacter profundi LP1: 108 reactions and 33 genes.
The model file names no subsystems; reactions are grouped by the subsystem or pathway that their identifiers have in BiGG, VMH, KEGG or MetaCyc, so a group may be only a fragment of its pathway.

reaction | equation | compartment | EC | gene rule | PMID
3-oxoacyl-[acyl-carrier-protein] reductase (n-C4:0) | Acetoacetyl-ACP + H+ + NADPH <-> (3R)-3-Hydroxyacyl-[acyl-carrier protein] + NADP+ | cytosol | 1.1.1.100 | WP_068206476.1 or WP_068209113.1 | -
3-hydroxyacyl-[acyl-carrier-protein] dehydratase (n-C4:0) | (3R)-3-Hydroxyacyl-[acyl-carrier protein] -> But-2-enoyl-[acyl-carrier protein] + H2O | cytosol | 4.2.1.58 | WP_068205757.1 | -
Enoyl-[acyl-carrier-protein] reductase (NADH) (n-C4:0) | But-2-enoyl-[acyl-carrier protein] + H+ + NADH -> Butyryl-ACP (n-C4:0ACP) + NAD+ | cytosol | 2.3.1.- | WP_068205497.1 or WP_068205544.1 | -
3-oxoacyl-[acyl-carrier-protein] synthase (n-C6:0) | Butyryl-ACP (n-C4:0ACP) + H+ + Malonyl-[acyl-carrier protein] -> 3-Oxohexanoyl-[acyl-carrier protein] + Acyl carrier protein + CO2 | cytosol | 2.3.1.86 | WP_068209178.1 or WP_068209708.1 | -
3-oxoacyl-[acyl-carrier-protein] reductase (n-C6:0) | 3-Oxohexanoyl-[acyl-carrier protein] + H+ + NADPH <-> (R)-3-Hydroxyhexanoyl-[acyl-carrier protein] + NADP+ | cytosol | 2.3.1.86 | WP_068206476.1 or WP_068209113.1 | -
3-hydroxyacyl-[acyl-carrier-protein] dehydratase (n-C6:0) | (R)-3-Hydroxyhexanoyl-[acyl-carrier protein] -> H2O + Trans-Hex-2-enoyl-[acyl-carrier protein] | cytosol | 4.2.1.59 | WP_068205757.1 | -
Enoyl-[acyl-carrier-protein] reductase (NADH) (n-C6:0) | H+ + NADH + Trans-Hex-2-enoyl-[acyl-carrier protein] -> Hexanoyl-ACP (n-C6:0ACP) + NAD+ | cytosol | 2.3.1.- | WP_068205497.1 or WP_068205544.1 | -
3-oxoacyl-[acyl-carrier-protein] synthase (n-C8:0) | H+ + Hexanoyl-ACP (n-C6:0ACP) + Malonyl-[acyl-carrier protein] -> 3-Oxooctanoyl-[acyl-carrier protein] + Acyl carrier protein + CO2 | cytosol | 2.3.1.86 | WP_068209178.1 or WP_068209708.1 | -
3-oxoacyl-[acyl-carrier-protein] reductase (n-C8:0) | 3-Oxooctanoyl-[acyl-carrier protein] + H+ + NADPH <-> (R)-3-Hydroxyoctanoyl-[acyl-carrier protein] + NADP+ | cytosol | 2.3.1.86 | WP_068206476.1 or WP_068209113.1 | -
3-hydroxyacyl-[acyl-carrier-protein] dehydratase (n-C8:0) | (R)-3-Hydroxyoctanoyl-[acyl-carrier protein] -> H2O + Trans-Oct-2-enoyl-[acyl-carrier protein] | cytosol | 4.2.1.59 | WP_068205757.1 | -
Enoyl-[acyl-carrier-protein] reductase (NADH) (n-C8:0) | H+ + NADH + Trans-Oct-2-enoyl-[acyl-carrier protein] -> NAD+ + Octanoyl-ACP (n-C8:0ACP) | cytosol | 2.3.1.- | WP_068205497.1 or WP_068205544.1 | -
3-oxoacyl-[acyl-carrier-protein] synthase (n-C10:0) | H+ + Malonyl-[acyl-carrier protein] + Octanoyl-ACP (n-C8:0ACP) -> 3-Oxodecanoyl-[acyl-carrier protein] + Acyl carrier protein + CO2 | cytosol | 2.3.1.86 | WP_068209178.1 or WP_068209708.1 | -
3-oxoacyl-[acyl-carrier-protein] reductase (n-C10:0) | 3-Oxodecanoyl-[acyl-carrier protein] + H+ + NADPH <-> (R)-3-Hydroxydecanoyl-[acyl-carrier protein] + NADP+ | cytosol | 2.3.1.86 | WP_068206476.1 or WP_068209113.1 | -
3-hydroxyacyl-[acyl-carrier-protein] dehydratase (n-C10:0) | (R)-3-Hydroxydecanoyl-[acyl-carrier protein] -> H2O + Trans-Dec-2-enoyl-[acyl-carrier protein] | cytosol | 4.2.1.59 | WP_068205757.1 | -
Enoyl-[acyl-carrier-protein] reductase (NADH) (n-C10:0) | H+ + NADH + Trans-Dec-2-enoyl-[acyl-carrier protein] -> Decanoyl-ACP (n-C10:0ACP) + NAD+ | cytosol | 2.3.1.- | WP_068205497.1 or WP_068205544.1 | -
3-oxoacyl-[acyl-carrier-protein] synthase (n-C12:0) | Decanoyl-ACP (n-C10:0ACP) + H+ + Malonyl-[acyl-carrier protein] -> 3-Oxododecanoyl-[acyl-carrier protein] + Acyl carrier protein + CO2 | cytosol | 2.3.1.86 | WP_068209178.1 or WP_068209708.1 | -
3-oxoacyl-[acyl-carrier-protein] reductase (n-C12:0) | 3-Oxododecanoyl-[acyl-carrier protein] + H+ + NADPH <-> (R)-3-Hydroxydodecanoyl-[acyl-carrier protein] + NADP+ | cytosol | 2.3.1.86 | WP_068206476.1 or WP_068209113.1 | -
3-hydroxyacyl-[acyl-carrier-protein] dehydratase (n-C12:0) | (R)-3-Hydroxydodecanoyl-[acyl-carrier protein] -> H2O + Trans-Dodec-2-enoyl-[acyl-carrier protein] | cytosol | 4.2.1.59 | WP_068205757.1 | -
Enoyl-[acyl-carrier-protein] reductase (NADH) (n-C12:0) | H+ + NADH + Trans-Dodec-2-enoyl-[acyl-carrier protein] -> Dodecanoyl-ACP (n-C12:0ACP) + NAD+ | cytosol | 2.3.1.- | WP_068205497.1 or WP_068205544.1 | -
3-oxoacyl-[acyl-carrier-protein] synthase (n-C14:0) | Dodecanoyl-ACP (n-C12:0ACP) + H+ + Malonyl-[acyl-carrier protein] -> 3-Oxotetradecanoyl-[acyl-carrier protein] + Acyl carrier protein + CO2 | cytosol | 2.3.1.86 | WP_068209178.1 or WP_068209708.1 | -
3-oxoacyl-[acyl-carrier-protein] reductase (n-C14:0) | 3-Oxotetradecanoyl-[acyl-carrier protein] + H+ + NADPH <-> (R)-3-Hydroxytetradecanoyl-[acyl-carrier protein] + NADP+ | cytosol | 2.3.1.86 | WP_068206476.1 or WP_068209113.1 | -
3-hydroxyacyl-[acyl-carrier-protein] dehydratase (n-C14:0) | (R)-3-Hydroxytetradecanoyl-[acyl-carrier protein] -> H2O + Trans-Tetradec-2-enoyl-[acyl-carrier protein] | cytosol | 4.2.1.59 | WP_068205757.1 | -
Enoyl-[acyl-carrier-protein] reductase (NADH) (n-C14:0) | H+ + NADH + Trans-Tetradec-2-enoyl-[acyl-carrier protein] -> Myristoyl-ACP (n-C14:0ACP) + NAD+ | cytosol | 2.3.1.- | WP_068205497.1 or WP_068205544.1 | -
3-oxoacyl-[acyl-carrier-protein] synthase (n-C16:0) | H+ + Malonyl-[acyl-carrier protein] + Myristoyl-ACP (n-C14:0ACP) -> 3-Oxohexadecanoyl-[acyl-carrier protein] + Acyl carrier protein + CO2 | cytosol | 2.3.1.86 | WP_068209178.1 or WP_068209708.1 | -
3-oxoacyl-[acyl-carrier-protein] reductase (n-C16:0) | 3-Oxohexadecanoyl-[acyl-carrier protein] + H+ + NADPH <-> R-3-hydroxypalmitoyl-[acyl-carrier protein] + NADP+ | cytosol | 2.3.1.86 | WP_068206476.1 or WP_068209113.1 | -
3-hydroxyacyl-[acyl-carrier-protein] dehydratase (n-C16:0) | R-3-hydroxypalmitoyl-[acyl-carrier protein] -> H2O + Trans-Hexadec-2-enoyl-[acyl-carrier protein] | cytosol | 4.2.1.59 | WP_068205757.1 | -
Enoyl-[acyl-carrier-protein] reductase (NADH) (n-C16:0) | H+ + NADH + Trans-Hexadec-2-enoyl-[acyl-carrier protein] -> NAD+ + Palmitoyl-ACP (n-C16:0ACP) | cytosol | 1.3.1.9 | WP_068205497.1 or WP_068205544.1 | -
3-oxoacyl-[acyl-carrier-protein] synthase (n-C18:0) | H+ + Malonyl-[acyl-carrier protein] + Palmitoyl-ACP (n-C16:0ACP) -> 3-Oxooctadecanoyl-[acyl-carrier protein] + Acyl carrier protein + CO2 | cytosol | 2.3.1.41 | WP_068209178.1 or WP_068209708.1 | -
3-oxoacyl-[acyl-carrier-protein] reductase (n-C18:0) | 3-Oxooctadecanoyl-[acyl-carrier protein] + H+ + NADPH <-> (R)-3-Hydroxyoctadecanoyl-[acyl-carrier protein] + NADP+ | cytosol | 1.1.1.100 | WP_068206476.1 or WP_068209113.1 | -
3-hydroxyacyl-[acyl-carrier-protein] dehydratase (n-C18:0) | (R)-3-Hydroxyoctadecanoyl-[acyl-carrier protein] -> H2O + Trans-octadec-2-enoyl-[acyl-carrier protein] | cytosol | 4.2.1.61 | WP_068205757.1 | -
Enoyl-[acyl-carrier-protein] reductase (NADH) (n-C18:0) | H+ + NADH + Trans-octadec-2-enoyl-[acyl-carrier protein] -> NAD+ + Octadecanoyl-ACP (n-C18:0ACP) | cytosol | 1.3.1.9 | WP_068205497.1 or WP_068205544.1 | -
Enoyl-[acyl-carrier-protein] reductase (NADPH) (n-C18:0) | H+ + NADPH + Trans-octadec-2-enoyl-[acyl-carrier protein] -> NADP+ + Octadecanoyl-ACP (n-C18:0ACP) | cytosol | 1.3.1.10 | WP_068205497.1 | -
Acyl-[acyl-carrier-protein] synthetase (n-C14:0) | Acyl carrier protein + ATP + Tetradecanoate (n-C14:0) -> AMP + Myristoyl-ACP (n-C14:0ACP) + Diphosphate | cytosol | 6.2.1.20 | - | -
Fatty-acyl-ACP hydrolase | H2O + Myristoyl-ACP (n-C14:0ACP) -> Acyl carrier protein + H+ + Tetradecanoate (n-C14:0) | cytosol | 3.1.2.14 | WP_068205518.1 | -
Acyl-[acyl-carrier-protein] synthetase  (n-C14:1) | Acyl carrier protein + ATP + Tetradecenoate (n-C14:1) -> AMP + Diphosphate + Cis-tetradec-7-enoyl-[acyl-carrier protein] (n-C14:1) | cytosol | 6.2.1.20 | - | -
3-oxoacyl-[acyl-carrier-protein] synthase (n-C16:1) | H+ + Malonyl-[acyl-carrier protein] + Cis-tetradec-7-enoyl-[acyl-carrier protein] (n-C14:1) -> 3-oxo-cis-palm-9-eoyl-[acyl-carrier protein] + Acyl carrier protein + CO2 | cytosol | 2.3.1.41 | WP_068209178.1 or WP_068209708.1 | -
3-oxoacyl-[acyl-carrier-protein] reductase (n-C16:1) | 3-oxo-cis-palm-9-eoyl-[acyl-carrier protein] + H+ + NADPH -> (R)-3-hydroxy-cis-palm-9-eoyl-[acyl-carrier protein] + NADP+ | cytosol | 1.1.1.100 | WP_068206476.1 or WP_068209113.1 | -
3-hydroxyacyl-[acyl-carrier-protein] dehydratase (n-C16:1) | (R)-3-hydroxy-cis-palm-9-eoyl-[acyl-carrier protein] -> H2O + Trans-3-cis-9-palmitoleoyl-[acyl-carrier protein] | cytosol | 4.2.1.61 | WP_068205757.1 | -
Enoyl-[acyl-carrier-protein] reductase (NADH) (n-C16:1) | H+ + NADH + Trans-3-cis-9-palmitoleoyl-[acyl-carrier protein] -> Cis-hexadec-9-enoyl-[acyl-carrier protein] (n-C16:1) + NAD+ | cytosol | 1.3.1.9 | WP_068205497.1 or WP_068205544.1 | -
3-oxoacyl-[acyl-carrier-protein] synthase (n-C18:1) | H+ + Cis-hexadec-9-enoyl-[acyl-carrier protein] (n-C16:1) + Malonyl-[acyl-carrier protein] -> 3-oxo-cis-vacc-11-enoyl-[acyl-carrier protein] + Acyl carrier protein + CO2 | cytosol | 2.3.1.179 | WP_068209178.1 or WP_068209708.1 | -
3-oxoacyl-[acyl-carrier-protein] reductase (n-C18:1) | 3-oxo-cis-vacc-11-enoyl-[acyl-carrier protein] + H+ + NADPH -> (R)-3-hydroxy-cis-vacc-11-enoyl-[acyl-carrier protein] + NADP+ | cytosol | 1.1.1.100 | WP_068206476.1 or WP_068209113.1 | -
3-hydroxyacyl-[acyl-carrier-protein] dehydratase (n-C18:1) | (R)-3-hydroxy-cis-vacc-11-enoyl-[acyl-carrier protein] -> H2O + Trans-3-cis-11-vacceoyl-[acyl-carrier protein] | cytosol | 4.2.1.61 | WP_068205757.1 | -
Enoyl-[acyl-carrier-protein] reductase (NADH) (n-C18:1) | H+ + NADH + Trans-3-cis-11-vacceoyl-[acyl-carrier protein] -> NAD+ + Cis-octadec-11-enoyl-[acyl-carrier protein] (n-C18:1) | cytosol | 1.3.1.9 | WP_068205497.1 or WP_068205544.1 | -
Enoyl-[acyl-carrier-protein] reductase (NADPH) (n-C18:1) | H+ + NADPH + Trans-3-cis-11-vacceoyl-[acyl-carrier protein] -> NADP+ + Cis-octadec-11-enoyl-[acyl-carrier protein] (n-C18:1) | cytosol | 1.3.1.10 | WP_068205497.1 | -
Acyl-[acyl-carrier-protein] synthetase  (n-C10:0) | Acyl carrier protein + ATP + Decanoate (n-C10:0) -> AMP + Decanoyl-ACP (n-C10:0ACP) + Diphosphate | cytosol | 6.2.1.20 | - | -
Fatty-acyl-ACP hydrolase | Decanoyl-ACP (n-C10:0ACP) + H2O -> Acyl carrier protein + Decanoate (n-C10:0) + H+ | cytosol | 3.1.2.21 | WP_068205518.1 | -
Acyl-[acyl-carrier-protein] synthetase  (n-C8:0) | Acyl carrier protein + ATP + Octanoate (n-C8:0) -> AMP + Octanoyl-ACP (n-C8:0ACP) + Diphosphate | cytosol | 6.2.1. | - | -
Fatty-acyl-ACP hydrolase | H2O + Octanoyl-ACP (n-C8:0ACP) -> Acyl carrier protein + H+ + Octanoate (n-C8:0) | cytosol | 3.1.2.21 | WP_068205518.1 | -
Fatty-acyl-ACP hydrolase | H2O + Cis-hexadec-9-enoyl-[acyl-carrier protein] (n-C16:1) -> Acyl carrier protein + H+ + Hexadecenoate (n-C16:1) | cytosol | 3.1.2.14 | WP_068205518.1 | -
Enoyl-[acyl-carrier-protein] reductase (NADPH) (n-C16:1) | H+ + NADPH + Trans-3-cis-9-palmitoleoyl-[acyl-carrier protein] -> Cis-hexadec-9-enoyl-[acyl-carrier protein] (n-C16:1) + NADP+ | cytosol | 1.3.1.10 | WP_068205497.1 | -
Fatty-acyl-ACP hydrolase | H2O + Cis-tetradec-7-enoyl-[acyl-carrier protein] (n-C14:1) -> Acyl carrier protein + H+ + Tetradecenoate (n-C14:1) | cytosol | 3.1.2.14 | WP_068205518.1 | -
Fatty-acyl-ACP hydrolase | H2O + Palmitoyl-ACP (n-C16:0ACP) -> Acyl carrier protein + H+ + Hexadecanoate (n-C16:0) | cytosol | 3.1.2.14 | WP_068205518.1 | -
Enoyl-[acyl-carrier-protein] reductase (NADPH) (n-C16:0) | H+ + NADPH + Trans-Hexadec-2-enoyl-[acyl-carrier protein] -> NADP+ + Palmitoyl-ACP (n-C16:0ACP) | cytosol | 1.3.1.10 | WP_068205497.1 | -
Enoyl-[acyl-carrier-protein] reductase (NADPH) (n-C14:0) | H+ + NADPH + Trans-Tetradec-2-enoyl-[acyl-carrier protein] -> Myristoyl-ACP (n-C14:0ACP) + NADP+ | cytosol | 2.3.1.86 | WP_068205497.1 | -
Fatty-acyl-ACP hydrolase | Dodecanoyl-ACP (n-C12:0ACP) + H2O -> Acyl carrier protein + Dodecanoate (n-C12:0) + H+ | cytosol | 3.1.2.21 | WP_068205518.1 | -
Enoyl-[acyl-carrier-protein] reductase (NADPH) (n-C12:0) | H+ + NADPH + Trans-Dodec-2-enoyl-[acyl-carrier protein] -> Dodecanoyl-ACP (n-C12:0ACP) + NADP+ | cytosol | 2.3.1.86 | WP_068205497.1 | -
Enoyl-[acyl-carrier-protein] reductase (NADPH) (n-C10:0) | H+ + NADPH + Trans-Dec-2-enoyl-[acyl-carrier protein] -> Decanoyl-ACP (n-C10:0ACP) + NADP+ | cytosol | 2.3.1.86 | WP_068205497.1 | -
Trans-2-decenoyl-ACP isomerase | Trans-Dec-2-enoyl-[acyl-carrier protein] <-> Cis-dec-3-enoyl-[acyl-carrier protein] (n-C10:1) | cytosol | - | WP_068205757.1 | -
3-oxoacyl-[acyl-carrier-protein] synthase (n-C12:1) | Cis-dec-3-enoyl-[acyl-carrier protein] (n-C10:1) + H+ + Malonyl-[acyl-carrier protein] -> 3-oxo-cis-dodec-5-enoyl-[acyl-carrier protein] + Acyl carrier protein + CO2 | cytosol | 2.3.1.41 | WP_068209178.1 or WP_068209708.1 | -
3-oxoacyl-[acyl-carrier-protein] reductase (n-C12:1) | 3-oxo-cis-dodec-5-enoyl-[acyl-carrier protein] + H+ + NADPH -> (R)-3-hydroxy-cis-dodec-5-enoyl-[acyl-carrier protein] + NADP+ | cytosol | 1.1.1.100 | WP_068206476.1 or WP_068209113.1 | -
3-hydroxyacyl-[acyl-carrier-protein] dehydratase (n-C12:1) | (R)-3-hydroxy-cis-dodec-5-enoyl-[acyl-carrier protein] -> H2O + Trans-3-cis-5-dodecenoyl-[acyl-carrier protein] | cytosol | 4.2.1.61 | WP_068205757.1 | -
Enoyl-[acyl-carrier-protein] reductase (NADH) (n-C12:1) | H+ + NADH + Trans-3-cis-5-dodecenoyl-[acyl-carrier protein] -> Cis-dodec-5-enoyl-[acyl-carrier protein] (n-C12:1) + NAD+ | cytosol | 1.3.1.9 | WP_068205497.1 or WP_068205544.1 | -
3-oxoacyl-[acyl-carrier-protein] synthase (n-C14:1) | Cis-dodec-5-enoyl-[acyl-carrier protein] (n-C12:1) + H+ + Malonyl-[acyl-carrier protein] -> 3-oxo-cis-myristol-7-eoyl-[acyl-carrier protein] + Acyl carrier protein + CO2 | cytosol | 2.3.1.41 | WP_068209178.1 or WP_068209708.1 | -
3-oxoacyl-[acyl-carrier-protein] reductase (n-C14:1) | 3-oxo-cis-myristol-7-eoyl-[acyl-carrier protein] + H+ + NADPH -> (R)-3-hydroxy-cis-myristol-7-eoyl-[acyl-carrier protein] + NADP+ | cytosol | 1.1.1.100 | WP_068206476.1 or WP_068209113.1 | -
3-hydroxyacyl-[acyl-carrier-protein] dehydratase (n-C14:1) | (R)-3-hydroxy-cis-myristol-7-eoyl-[acyl-carrier protein] -> H2O + Trans-3-cis-7-myristoleoyl-[acyl-carrier protein] | cytosol | 4.2.1.61 | WP_068205757.1 | -
Enoyl-[acyl-carrier-protein] reductase (NADH) (n-C14:1) | H+ + NADH + Trans-3-cis-7-myristoleoyl-[acyl-carrier protein] -> NAD+ + Cis-tetradec-7-enoyl-[acyl-carrier protein] (n-C14:1) | cytosol | 1.3.1.9 | WP_068205497.1 or WP_068205544.1 | -
Enoyl-[acyl-carrier-protein] reductase (NADPH) (n-C14:1) | H+ + NADPH + Trans-3-cis-7-myristoleoyl-[acyl-carrier protein] -> NADP+ + Cis-tetradec-7-enoyl-[acyl-carrier protein] (n-C14:1) | cytosol | 1.3.1.10 | WP_068205497.1 | -
Enoyl-[acyl-carrier-protein] reductase (NADPH) (n-C12:1) | H+ + NADPH + Trans-3-cis-5-dodecenoyl-[acyl-carrier protein] -> Cis-dodec-5-enoyl-[acyl-carrier protein] (n-C12:1) + NADP+ | cytosol | 1.3.1.10 | WP_068205497.1 | -
Enoyl-[acyl-carrier-protein] reductase (NADPH) (n-C8:0) | H+ + NADPH + Trans-Oct-2-enoyl-[acyl-carrier protein] -> NADP+ + Octanoyl-ACP (n-C8:0ACP) | cytosol | 2.3.1.86 | WP_068205497.1 | -
Enoyl-[acyl-carrier-protein] reductase (NADPH) (n-C6:0) | H+ + NADPH + Trans-Hex-2-enoyl-[acyl-carrier protein] -> Hexanoyl-ACP (n-C6:0ACP) + NADP+ | cytosol | 2.3.1.86 | WP_068205497.1 | -
Enoyl-[acyl-carrier-protein] reductase (NADPH) (n-C4:0) | But-2-enoyl-[acyl-carrier protein] + H+ + NADPH -> Butyryl-ACP (n-C4:0ACP) + NADP+ | cytosol | 2.3.1.86 | WP_068205497.1 | -
D-alanine-D-alanine ligase (reversible) | 2 D-Alanine + ATP <-> ADP + D-Alanyl-D-alanine + H+ + Phosphate | cytosol | 6.3.2.4 | WP_068206702.1 | -
UDP-N-acetylmuramoyl-L-alanyl-D-glutamyl-meso-2,6-diaminopimeloyl-D-alanyl-D-alanine synthetase | D-Alanyl-D-alanine + ATP + UDP-N-acetylmuramoyl-L-alanyl-D-gamma-glutamyl-meso-2,6-diaminopimelate -> ADP + H+ + Phosphate + UDP-N-acetylmuramoyl-L-alanyl-D-glutamyl-meso-2,6-diaminopimeloyl-D-alanyl-D-alanine | cytosol | 6.3.2.10 | WP_068210834.1 | -
Phospho-N-acetylmuramoyl-pentapeptide-transferase (meso-2,6-diaminopimelate) | Undecaprenyl phosphate + UDP-N-acetylmuramoyl-L-alanyl-D-glutamyl-meso-2,6-diaminopimeloyl-D-alanyl-D-alanine -> Undecaprenyl-diphospho-N-acetylmuramoyl-L-alanyl-D-glutamyl-meso-2,6-diaminopimeloyl-D-alanyl-D-alanine + UMP | cytosol | 2.7.8.13 | WP_068210161.1 | -
UDP-N-acetylglucosamine-N-acetylmuramyl-(pentapeptide)pyrophosphoryl-undecaprenol N-acetylglucosamine transferase | UDP-N-acetyl-D-glucosamine + Undecaprenyl-diphospho-N-acetylmuramoyl-L-alanyl-D-glutamyl-meso-2,6-diaminopimeloyl-D-alanyl-D-alanine -> H+ + Undecaprenyl-diphospho-N-acetylmuramoyl-(N-acetylglucosamine)-L-ala-D-glu-meso-2,6-diaminopimeloyl-D-ala-D-ala + UDP | cytosol | 2.4.1.227 | WP_068210171.1 | -
Fatty-acid-CoA ligase (dodecanoate transport via vectoral Co-A coupling) | ATP [cytosol] + CoA [cytosol] + Dodecanoate (n-C12:0) [periplasm] + H+ [periplasm] -> AMP [cytosol] + Dodecanoyl-CoA (n-C12:0CoA) [cytosol] + H+ [cytosol] + Diphosphate [cytosol] | several | - | WP_068211683.1 | -
Fatty-acid-CoA ligase (tetradecanoate transport via vectoral Co-A coupling) | ATP [cytosol] + CoA [cytosol] + H+ [periplasm] + Tetradecanoate (n-C14:0) [periplasm] -> AMP [cytosol] + H+ [cytosol] + Diphosphate [cytosol] + Tetradecanoyl-CoA (n-C14:0CoA) [cytosol] | several | - | WP_068211683.1 | -
Fatty-acid-CoA thioesterase (tetradecanoate) | H2O + Tetradecanoyl-CoA (n-C14:0CoA) -> CoA + H+ + Tetradecanoate (n-C14:0) | cytosol | 3.1.2.2 | WP_068208898.1 | -
Fatty-acid-CoA ligase (tetradecenoate transport via vectoral Co-A coupling) | ATP [cytosol] + CoA [cytosol] + H+ [periplasm] + Tetradecenoate (n-C14:1) [periplasm] -> AMP [cytosol] + H+ [cytosol] + Diphosphate [cytosol] + Tetradecenoyl-CoA (n-C14:1CoA) [cytosol] | several | - | WP_068211683.1 | -
Fatty-acid-CoA ligase (hexadecanoate transport via vectoral Co-A coupling) | ATP [cytosol] + CoA [cytosol] + H+ [periplasm] + Hexadecanoate (n-C16:0) [periplasm] -> AMP [cytosol] + H+ [cytosol] + Palmitoyl-CoA (n-C16:0CoA) [cytosol] + Diphosphate [cytosol] | several | - | WP_068211683.1 | -
Fatty-acid-CoA thioesterase (hexadecanoate) | H2O + Palmitoyl-CoA (n-C16:0CoA) -> CoA + H+ + Hexadecanoate (n-C16:0) | cytosol | 3.1.2.22 | WP_068208898.1 | -
Fatty-acid-CoA ligase (hexadecenoate transport via vectoral Co-A coupling) | ATP [cytosol] + CoA [cytosol] + H+ [periplasm] + Hexadecenoate (n-C16:1) [periplasm] -> AMP [cytosol] + H+ [cytosol] + Hexadecenoyl-CoA (n-C16:1CoA) [cytosol] + Diphosphate [cytosol] | several | - | WP_068211683.1 | -
Fatty-acid-CoA thioesterase (hexadecenoate) | H2O + Hexadecenoyl-CoA (n-C16:1CoA) -> CoA + H+ + Hexadecenoate (n-C16:1) | cytosol | - | WP_068208898.1 | -
Fatty-acid-CoA ligase (octadecanoate transport via vectoral Co-A coupling) | ATP [cytosol] + CoA [cytosol] + H+ [periplasm] + Octadecanoate (n-C18:0) [periplasm] -> AMP [cytosol] + H+ [cytosol] + Diphosphate [cytosol] + Stearoyl-CoA (n-C18:0CoA) [cytosol] | several | - | WP_068211683.1 | -
Fatty-acid-CoA ligase (octadecenoate transport via vectoral Co-A coupling) | ATP [cytosol] + CoA [cytosol] + H+ [periplasm] + Octadecenoate (n-C18:1) [periplasm] -> AMP [cytosol] + H+ [cytosol] + Octadecenoyl-CoA (n-C18:1CoA) [cytosol] + Diphosphate [cytosol] | several | - | WP_068211683.1 | -
Glucosamine-1-phosphate N-acetyltransferase | Acetyl-CoA + D-Glucosamine 1-phosphate -> N-Acetyl-D-glucosamine 1-phosphate + CoA + H+ | cytosol | 2.3.1.157 | WP_068205542.1 or WP_068206182.1 or WP_068207969.1 | -
UDP-N-acetylglucosamine diphosphorylase | N-Acetyl-D-glucosamine 1-phosphate + H+ + UTP -> Diphosphate + UDP-N-acetyl-D-glucosamine | cytosol | 2.7.7.23 | WP_068205542.1 or WP_068206182.1 or WP_068207969.1 | -
UDP-N-acetylglucosamine 1-carboxyvinyltransferase | Phosphoenolpyruvate + UDP-N-acetyl-D-glucosamine -> Phosphate + UDP-N-acetyl-3-O-(1-carboxyvinyl)-D-glucosamine | cytosol | 2.5.1.7 | WP_068205730.1 | -
UDP-N-acetylenolpyruvoylglucosamine reductase | H+ + NADPH + UDP-N-acetyl-3-O-(1-carboxyvinyl)-D-glucosamine -> NADP+ + UDP-N-acetylmuramate | cytosol | 1.3.1.98 | WP_068206271.1 | -
UDP-N-acetylmuramoyl-L-alanine synthetase | L-Alanine + ATP + UDP-N-acetylmuramate -> ADP + H+ + Phosphate + UDP-N-acetylmuramoyl-L-alanine | cytosol | 6.3.2.8 | WP_068210174.1 | -
UDP-N-acetylmuramoyl-L-alanyl-D-glutamate synthetase | ATP + D-Glutamate + UDP-N-acetylmuramoyl-L-alanine -> ADP + H+ + Phosphate + UDP-N-acetylmuramoyl-L-alanyl-D-glutamate | cytosol | 6.3.2.9 | WP_068210164.1 | -
UDP-N-acetylmuramoyl-L-alanyl-D-glutamyl-meso-2,6-diaminopimelate synthetase | Meso-2,6-Diaminoheptanedioate + ATP + UDP-N-acetylmuramoyl-L-alanyl-D-glutamate -> ADP + H+ + Phosphate + UDP-N-acetylmuramoyl-L-alanyl-D-gamma-glutamyl-meso-2,6-diaminopimelate | cytosol | 6.3.2.13 | WP_068210156.1 | -
Alpha-D-glucose cytidylyltransferase | CTP + D-Glucose 1-phosphate + H+ <-> Diphosphate + CDP-glucose | cytosol | 2.7.7.33 | - | -
CDP glucose 4 6 dehydratase | CDP-glucose -> H2O + CDP-4-dehydro-6-deoxy-D-glucose | cytosol | 4.2.1.45 | - | -
CDP 4 dehydro 6 deoxyglucose reductase | H+ + NADH + CDP-4-dehydro-6-deoxy-D-glucose -> H2O + NAD+ + CDP-4-dehydro-3-6-dideoxy-D-glucose | cytosol | - | - | -
CDP abequose synthase | H+ + NADH + CDP-4-dehydro-3-6-dideoxy-D-glucose -> NAD+ + CDP-abequose | cytosol | - | - | -
Glucose-1-phosphate thymidylyltransferase | DTTP + D-Glucose 1-phosphate + H+ -> DTDPglucose + Diphosphate | cytosol | 2.7.7.24 | WP_068205932.1 or WP_068207482.1 | -
DTDPglucose 4,6-dehydratase | DTDPglucose -> DTDP-4-dehydro-6-deoxy-D-glucose + H2O | cytosol | 4.2.1.46 | WP_068205930.1 or WP_068207475.1 | -
DTDP-4-dehydrorhamnose 3,5-epimerase | DTDP-4-dehydro-6-deoxy-D-glucose -> DTDP-4-dehydro-6-deoxy-L-mannose | cytosol | 5.1.3.13 | WP_068207479.1 | -
DTDP-4-dehydrorhamnose reductase | DTDP-4-dehydro-6-deoxy-L-mannose + H+ + NADPH -> DTDP-L-rhamnose + NADP+ | cytosol | 1.1.1.133 | WP_068207476.1 | -
UTP-glucose-1-phosphate uridylyltransferase (irreversible) | D-Glucose 1-phosphate + H+ + UTP -> Diphosphate + UDPglucose | cytosol | 2.7.7.9 | WP_068206182.1 | -
UDPglucose 6-dehydrogenase | H2O + 2 NAD+ + UDPglucose -> 3 H+ + 2 NADH + UDP-D-glucuronate | cytosol | 1.1.1.22 | WP_068207470.1 | -
Glutamine-fructose-6-phosphate transaminase | D-Fructose 6-phosphate + L-Glutamine -> D-Glucosamine 6-phosphate + L-Glutamate | cytosol | 2.6.1.16 | WP_068208485.1 | -
Glutamate racemase | D-Glutamate <-> L-Glutamate | cytosol | 5.1.1.3 | WP_068207671.1 | -
Mannose-1-phosphate guanylyltransferase (GDP) | GDP + H+ + D-Mannose 1-phosphate -> GDP-D-mannose + Phosphate | cytosol | 2.7.7.22 | WP_068210865.1 | -
O-antigen Acetyl-Transferase | Acetyl-CoA + Undecaprenyl diphosphate galactose-rhamnose-mannose-abequose -> CoA + Undecaprenyl diphosphate galactose-rhamnose-mannose-abequose-acetyl | cytosol | - | - | -
Undecaprenyl-diphosphatase | H2O + Undecaprenyl diphosphate -> H+ + Phosphate + Undecaprenyl phosphate | cytosol | - | WP_068209608.1 | -
Undecaprenyl-diphosphatase (periplasm) | H2O + Undecaprenyl diphosphate -> H+ + Phosphate + Undecaprenyl phosphate | extracellular space | - | WP_068209608.1 | -

Subsystem: Cell Envelope Biosynthesis